# Oropetium_20150105_02803 targets

Organism: Oropetium thomaeum
Source: PlantRegMap
Method: promoter motif matches that lie in conserved elements or pass the FunTFBS conservation filter

Targets with a functional binding site (FunTFBS) (36):
Oropetium_20150105_01383, Oropetium_20150105_02425, Oropetium_20150105_02917, Oropetium_20150105_02952, Oropetium_20150105_02953, Oropetium_20150105_03795, Oropetium_20150105_03988, Oropetium_20150105_04985, Oropetium_20150105_05261, Oropetium_20150105_06594, Oropetium_20150105_06868, Oropetium_20150105_08696, Oropetium_20150105_08697, Oropetium_20150105_09261, Oropetium_20150105_09995, Oropetium_20150105_11597, Oropetium_20150105_11654, Oropetium_20150105_11738, Oropetium_20150105_12359, Oropetium_20150105_12630, Oropetium_20150105_13348, Oropetium_20150105_13508, Oropetium_20150105_14563, Oropetium_20150105_14818, Oropetium_20150105_16888,
Oropetium_20150105_17985, Oropetium_20150105_18369, Oropetium_20150105_18686, Oropetium_20150105_18862, Oropetium_20150105_19514, Oropetium_20150105_19528, Oropetium_20150105_20126, Oropetium_20150105_22992, Oropetium_20150105_23767, Oropetium_20150105_25687, Oropetium_20150105_26809

Targets with a motif in a conserved element (175):
Oropetium_20150105_11648, Oropetium_20150105_06534, Oropetium_20150105_12810, Oropetium_20150105_03237, Oropetium_20150105_15496, Oropetium_20150105_17574, Oropetium_20150105_06627, Oropetium_20150105_25655, Oropetium_20150105_12234, Oropetium_20150105_20649, Oropetium_20150105_27921, Oropetium_20150105_19690, Oropetium_20150105_05946, Oropetium_20150105_17529, Oropetium_20150105_18110, Oropetium_20150105_24359, Oropetium_20150105_14475, Oropetium_20150105_14229, Oropetium_20150105_09480, Oropetium_20150105_07716, Oropetium_20150105_16516, Oropetium_20150105_03343, Oropetium_20150105_11969, Oropetium_20150105_25689, Oropetium_20150105_02016,
Oropetium_20150105_17081, Oropetium_20150105_04765, Oropetium_20150105_13001, Oropetium_20150105_05364, Oropetium_20150105_21163, Oropetium_20150105_04500, Oropetium_20150105_22998, Oropetium_20150105_09758, Oropetium_20150105_21026, Oropetium_20150105_06972, Oropetium_20150105_28330, Oropetium_20150105_06562, Oropetium_20150105_03346, Oropetium_20150105_25494, Oropetium_20150105_06698, Oropetium_20150105_00563, Oropetium_20150105_00279, Oropetium_20150105_02547, Oropetium_20150105_01525, Oropetium_20150105_17058, Oropetium_20150105_28331, Oropetium_20150105_13863, Oropetium_20150105_06997, Oropetium_20150105_13563, Oropetium_20150105_18255,
Oropetium_20150105_02805, Oropetium_20150105_09499, Oropetium_20150105_17753, Oropetium_20150105_13108, Oropetium_20150105_17952, Oropetium_20150105_04234, Oropetium_20150105_02314, Oropetium_20150105_14603, Oropetium_20150105_28423, Oropetium_20150105_21000, Oropetium_20150105_21687, Oropetium_20150105_28267, Oropetium_20150105_15302, Oropetium_20150105_22079, Oropetium_20150105_15386, Oropetium_20150105_17115, Oropetium_20150105_16045, Oropetium_20150105_07527, Oropetium_20150105_25359, Oropetium_20150105_16206, Oropetium_20150105_22671, Oropetium_20150105_26297, Oropetium_20150105_12888, Oropetium_20150105_27347, Oropetium_20150105_07335,
Oropetium_20150105_24555, Oropetium_20150105_05770, Oropetium_20150105_00517, Oropetium_20150105_22071, Oropetium_20150105_08292, Oropetium_20150105_27650, Oropetium_20150105_08604, Oropetium_20150105_24871, Oropetium_20150105_08640, Oropetium_20150105_11163, Oropetium_20150105_22632, Oropetium_20150105_27204, Oropetium_20150105_02176, Oropetium_20150105_04426, Oropetium_20150105_17959, Oropetium_20150105_15444, Oropetium_20150105_05736, Oropetium_20150105_12174, Oropetium_20150105_14821, Oropetium_20150105_20971, Oropetium_20150105_19085, Oropetium_20150105_16775, Oropetium_20150105_24449, Oropetium_20150105_11264, Oropetium_20150105_11614,
Oropetium_20150105_24396, Oropetium_20150105_07695, Oropetium_20150105_08002, Oropetium_20150105_22604, Oropetium_20150105_05226, Oropetium_20150105_19564, Oropetium_20150105_26631, Oropetium_20150105_20647, Oropetium_20150105_11112, Oropetium_20150105_20083, Oropetium_20150105_25724, Oropetium_20150105_07751, Oropetium_20150105_19999, Oropetium_20150105_17126, Oropetium_20150105_27276, Oropetium_20150105_27913, Oropetium_20150105_18308, Oropetium_20150105_01395, Oropetium_20150105_12276, Oropetium_20150105_00271, Oropetium_20150105_27141, Oropetium_20150105_09884, Oropetium_20150105_07969, Oropetium_20150105_27414, Oropetium_20150105_17046,
Oropetium_20150105_23700, Oropetium_20150105_09491, Oropetium_20150105_11121, Oropetium_20150105_20065, Oropetium_20150105_01208, Oropetium_20150105_08239, Oropetium_20150105_16949, Oropetium_20150105_14889, Oropetium_20150105_07302, Oropetium_20150105_14255, Oropetium_20150105_11975, Oropetium_20150105_01592, Oropetium_20150105_22675, Oropetium_20150105_16416, Oropetium_20150105_00046, Oropetium_20150105_19867, Oropetium_20150105_21578, Oropetium_20150105_03441, Oropetium_20150105_12955, Oropetium_20150105_11761, Oropetium_20150105_08344, Oropetium_20150105_03120, Oropetium_20150105_09910, Oropetium_20150105_19124, Oropetium_20150105_17619,
Oropetium_20150105_12176, Oropetium_20150105_21336, Oropetium_20150105_00379, Oropetium_20150105_27446, Oropetium_20150105_02298, Oropetium_20150105_23362, Oropetium_20150105_17722, Oropetium_20150105_12829, Oropetium_20150105_05363, Oropetium_20150105_16400, Oropetium_20150105_20552, Oropetium_20150105_11616, Oropetium_20150105_05719, Oropetium_20150105_00562, Oropetium_20150105_14248, Oropetium_20150105_05281, Oropetium_20150105_02211, Oropetium_20150105_15241, Oropetium_20150105_02410, Oropetium_20150105_04795, Oropetium_20150105_17618, Oropetium_20150105_05479, Oropetium_20150105_03917, Oropetium_20150105_25847, Oropetium_20150105_26143
